Glycine cleavage in Shigella dysenteriae Sd197

Genome GCF_000012005.1 (Gammaproteobacteria); 5 of 5 orthologous groups present.

- GcvP1, Glycine cleavage system protein P (pyridoxal-binding), N-terminal domain (COG0403; EC 1.4.4.2): SDY_RS15640 (WP_000195016.1, 957 aa)
- GcvP2, Glycine cleavage system protein P (pyridoxal-binding), C-terminal domain (COG1003; EC 1.4.4.2): SDY_RS15640 (WP_000195016.1, 957 aa)
- GcvT, Glycine cleavage system protein T (aminomethyltransferase) (COG0404; EC 2.1.2.10): SDY_RS15630 (WP_000068707.1, 364 aa)
- GcvH, Glycine cleavage system protein H (lipoate-binding) (COG0509): SDY_RS15635 (WP_001307993.1, 129 aa)
- Lpd, Dihydrolipoyl dehydrogenase (COG1249; EC 1.8.1.4): SDY_RS00715 (WP_000102483.1, 474 aa), SDY_RS17555 (WP_000160832.1, 450 aa), SDY_RS18700 (WP_001119781.1, 466 aa)
